Organism: Hyalangium minutum. Proteins placed by automatic annotation (unreviewed entries).

Sub-pathway: (S)-dihydroorotate from bicarbonate
Step 1 of 3: carbamoyl-phosphate synthase (glutamine-hydrolyzing) (EC 6.3.5.5); glutaminase (EC 3.5.1.2). Genes: carA (DB31_5416, A0A085WRR1)
  hydrogencarbonate + L-glutamine + 2 ATP + H2O = carbamoyl phosphate + L-glutamate + 2 ADP + phosphate + 2 H(+) [RHEA:18633]
  L-glutamine + H2O = L-glutamate + NH4(+) [RHEA:15889]
Step 1 of 3: carbamoyl-phosphate synthase (glutamine-hydrolyzing) (EC 6.3.5.5); carbamoyl-phosphate synthase (ammonia) (EC 6.3.4.16). Genes: carB (DB31_5024, A0A085WQL9)
  hydrogencarbonate + L-glutamine + 2 ATP + H2O = carbamoyl phosphate + L-glutamate + 2 ADP + phosphate + 2 H(+) [RHEA:18633]
  hydrogencarbonate + NH4(+) + 2 ATP = carbamoyl phosphate + 2 ADP + phosphate + 2 H(+) [RHEA:18029]
Step 2 of 3: aspartate carbamoyltransferase (EC 2.1.3.2). Genes: pyrB (DB31_5418, A0A085WRR3)
  carbamoyl phosphate + L-aspartate = N-carbamoyl-L-aspartate + phosphate + H(+) [RHEA:20013]
Step 3 of 3: dihydroorotase (EC 3.5.2.3). Genes: pyrC (DB31_5417, A0A085WRR2)
  (S)-dihydroorotate + H2O = N-carbamoyl-L-aspartate + H(+) [RHEA:24296]

Sub-pathway: orotate from (S)-dihydroorotate (quinone route)
Step 1 of 1: dihydroorotate dehydrogenase (quinone) (EC 1.3.5.2). Genes: pyrD (DB31_4187, A0A085W318)
  (S)-dihydroorotate + a quinone = orotate + a quinol [RHEA:30187]

Sub-pathway: UMP from orotate
Step 1 of 2: orotate phosphoribosyltransferase (EC 2.4.2.10). Genes: pyrE (DB31_0864, A0A085WFC8)
  orotidine 5'-phosphate + diphosphate = orotate + 5-phospho-alpha-D-ribose 1-diphosphate [RHEA:10380]
Step 2 of 2: orotidine-5'-phosphate decarboxylase (EC 4.1.1.23). Genes: pyrF (DB31_8529, A0A085WHL3)
  orotidine 5'-phosphate + H(+) = UMP + CO2 [RHEA:11596]

Pathway: UMP biosynthesis via de novo pathway (pyrimidine metabolism) in Hyalangium minutum.
